Protein pupylation in Amycolatopsis alba DSM 44262

Class: Protein modification. Proteins placed by automatic annotation (unreviewed entries).

Other members. Genes: pafA (CFP75_04290, A0A229S645)
